Target: RBM26
Organism: Homo sapiens
Evidence: text mining, prediction, high-throughput screens or automatic expansion of pathway diagrams; not curated as such by hand
Identifier: Q5T8P6
Protein name: RNA-binding protein 26

Text-mined or predicted regulation:
1. Transcription factors without a cited paper, each regulates transcription of RBM26: ARID2, DUX4, GLYR1, HBP1 [ReMap, DoRothEA confidence D]; CEBPA, CTCF, E2F4, ETS1, FOS, FOXA1, GATA2, GATA3, HNF4A, RUNX1, SOX2, TAL1, TFAP2C [PAZAR, DoRothEA confidence D]